L-histidine biosynthesis in Halorientalis pallida

Class: Amino-acid biosynthesis. Proteins placed by automatic annotation (unreviewed entries).

Sub-pathway: L-histidine from 5-phospho-alpha-D-ribose 1-diphosphate
Step 1 of 9: ATP phosphoribosyltransferase (EC 2.4.2.17). Genes: hisG (EAF64_19255, A0A498KTA8)
  1-(5-phospho-beta-D-ribosyl)-ATP + diphosphate = 5-phospho-alpha-D-ribose 1-diphosphate + ATP [RHEA:18473]
Step 2 of 9: phosphoribosyl-ATP diphosphatase (EC 3.6.1.31). Genes: hisE (EAF64_16150, A0A498KZ46)
  1-(5-phospho-beta-D-ribosyl)-ATP + H2O = 1-(5-phospho-beta-D-ribosyl)-5'-AMP + diphosphate + H(+) [RHEA:22828]
Step 3 of 9: phosphoribosyl-AMP cyclohydrolase (EC 3.5.4.19). Genes: hisI (EAF64_07720, A0A498KXR2)
  1-(5-phospho-beta-D-ribosyl)-5'-AMP + H2O = 1-(5-phospho-beta-D-ribosyl)-5-[(5-phospho-beta-D-ribosylamino)methylideneamino]imidazole-4-carboxamide [RHEA:20049]
Step 4 of 9: 1-(5-phosphoribosyl)-5-[(5-phosphoribosylamino)methylideneamino]imidazole-4-carboxamide isomerase (EC 5.3.1.16). Genes: hisA (EAF64_07745, A0A498L6V0)
  1-(5-phospho-beta-D-ribosyl)-5-[(5-phospho-beta-D-ribosylamino)methylideneamino]imidazole-4-carboxamide = 5-[(5-phospho-1-deoxy-D-ribulos-1-ylimino)methylamino]-1-(5-phospho-beta-D-ribosyl)imidazole-4-carboxamide [RHEA:15469]
Step 5 of 9: imidazole glycerol-phosphate synthase (EC 4.3.2.10). Genes: hisF (EAF64_11570, A0A498KX64)
  5-[(5-phospho-1-deoxy-D-ribulos-1-ylimino)methylamino]-1-(5-phospho-beta-D-ribosyl)imidazole-4-carboxamide + L-glutamine = D-erythro-1-(imidazol-4-yl)glycerol 3-phosphate + 5-amino-1-(5-phospho-beta-D-ribosyl)imidazole-4-carboxamide + L-glutamate + H(+) [RHEA:24793]
Step 5 of 9: imidazole glycerol-phosphate synthase (EC 4.3.2.10); glutaminase (EC 3.5.1.2). Genes: hisH (EAF64_16415, A0A498KZ93)
  5-[(5-phospho-1-deoxy-D-ribulos-1-ylimino)methylamino]-1-(5-phospho-beta-D-ribosyl)imidazole-4-carboxamide + L-glutamine = D-erythro-1-(imidazol-4-yl)glycerol 3-phosphate + 5-amino-1-(5-phospho-beta-D-ribosyl)imidazole-4-carboxamide + L-glutamate + H(+) [RHEA:24793]
  L-glutamine + H2O = L-glutamate + NH4(+) [RHEA:15889]
Step 6 of 9: imidazoleglycerol-phosphate dehydratase (EC 4.2.1.19). Genes: hisB (EAF64_07780, A0A498KXS1)
  D-erythro-1-(imidazol-4-yl)glycerol 3-phosphate = 3-(imidazol-4-yl)-2-oxopropyl phosphate + H2O [RHEA:11040]
Step 7 of 9: histidinol-phosphate transaminase (EC 2.6.1.9). Genes: hisC (EAF64_09065, A0A498KV06)
  L-histidinol phosphate + 2-oxoglutarate = 3-(imidazol-4-yl)-2-oxopropyl phosphate + L-glutamate [RHEA:23744]
Step 8 of 9: histidinol-phosphatase (EC 3.1.3.15). Genes: EAF64_19845 (A0A498KRL6)
  L-histidinol phosphate + H2O = L-histidinol + phosphate [RHEA:14465]
Step 9 of 9: histidinol dehydrogenase (EC 1.1.1.23). Genes: hisD (EAF64_01430, A0A498L4Z9)
  L-histidinol + 2 NAD(+) + H2O = L-histidine + 2 NADH + 3 H(+) [RHEA:20641]
